Organism: Candidatus Desulforudis audaxviator MP104C. Proteins placed by automatic annotation (unreviewed entries).

Sub-pathway: chorismate from D-erythrose 4-phosphate and phosphoenolpyruvate
Step 2 of 7: 3-dehydroquinate synthase (EC 4.2.3.4). Genes: aroB (Daud_0990, B1I3A0)
  7-phospho-2-dehydro-3-deoxy-D-arabino-heptonate = 3-dehydroquinate + phosphate [RHEA:21968]
Step 4 of 7: shikimate dehydrogenase (NADP(+)) (EC 1.1.1.25). Genes: aroE (Daud_0987, B1I3D4)
  shikimate + NADP(+) = 3-dehydroshikimate + NADPH + H(+) [RHEA:17737]

Pathway: chorismate biosynthesis (metabolic intermediate biosynthesis) in Candidatus Desulforudis audaxviator MP104C.
